Acetyl-CoA biosynthesis in Streptomyces fagopyri

Class: Metabolic intermediate biosynthesis. Proteins placed by automatic annotation (unreviewed entries).

Sub-pathway: acetyl-CoA from acetate
Step 1 of 2: acetate kinase (EC 2.7.2.1). Genes: ackA (GFH48_13860, A0A5Q0LB85)
  acetate + ATP = acetyl phosphate + ADP [RHEA:11352]
Step 2 of 2: phosphate acetyltransferase (EC 2.3.1.8). Genes: GFH48_13855 (A0A5Q0LCD0)
  acetyl-CoA + phosphate = acetyl phosphate + CoA [RHEA:19521]
